Organism: Hordeum vulgare
Source: MapMan bin assignment (PLAZA 5.0)

Genes assigned to this bin (1):
- Horvu_MOREX_6H01G488200

MapMan bin: Protein biosynthesis > organelle machinery > plastidial ribosome > large ribosomal subunit proteome > component psRPL29
Identifier: 17.7.2.1.25
Parent bin: Protein biosynthesis > organelle machinery > plastidial ribosome > large ribosomal subunit proteome
